Organism: Chlamydomonas reinhardtii
Source: MapMan bin assignment (PLAZA 5.0)

Genes assigned to this bin (1):
- CHLRE_10g452650v5 (uncharacterized protein)

MapMan bin: Protein translocation > mitochondrion > inner mitochondrion membrane TIM translocation system > component Tim17
Identifier: 23.2.3.4
Parent bin: Protein translocation > mitochondrion > inner mitochondrion membrane TIM translocation system
